Organism: Pseudoprevotella muciniphila E39, genome GCF_003265305.2 (Bacteroidota); 11 of 11 orthologous groups of one pathway present.

- MurA, UDP-N-acetylglucosamine enolpyruvyl transferase (COG0766; EC 2.5.1.7): C7Y71_RS01145 (WP_111897881.1, 437 aa)
  phosphoenolpyruvate + UDP-N-acetyl-alpha-D-glucosamine = UDP-N-acetyl-3-O-(1-carboxyvinyl)-alpha-D-glucosamine + phosphate
- MurB, UDP-N-acetylmuramate dehydrogenase (COG0812; 1.3.1.98): C7Y71_RS02240 (WP_111898898.1, 341 aa)
  UDP-N-acetyl-alpha-D-muramate + NADP(+) = UDP-N-acetyl-3-O-(1-carboxyvinyl)-alpha-D-glucosamine + NADPH + H(+)
- MurC, UDP-N-acetylmuramate-alanine ligase (COG0773; EC 6.3.2.8): C7Y71_RS07540 (WP_111897962.1, 460 aa)
  UDP-N-acetyl-alpha-D-muramate + L-alanine + ATP = UDP-N-acetyl-alpha-D-muramoyl-L-alanine + ADP + phosphate + H(+)
- MurD, UDP-N-acetylmuramoylalanine-D-glutamate ligase (COG0771; EC 6.3.2.9): C7Y71_RS09215 (WP_111898134.1, 445 aa)
  UDP-N-acetyl-alpha-D-muramoyl-L-alanine + D-glutamate + ATP = UDP-N-acetyl-alpha-D-muramoyl-L-alanyl-D-glutamate + ADP + phosphate + H(+)
- MurE, UDP-N-acetylmuramyl tripeptide synthase (COG0769; EC 6.3.2.13): C7Y71_RS09225 (WP_111898132.1, 482 aa)
  UDP-N-acetyl-alpha-D-muramoyl-L-alanyl-D-glutamate + meso-2,6-diaminopimelate + ATP = UDP-N-acetyl-alpha-D-muramoyl-L-alanyl-gamma-D-glutamyl-meso-2,6-diaminopimelate + ADP + phosphate + H(+)
- MurF, UDP-N-acetylmuramyl pentapeptide synthase (COG0770; EC 6.3.2.10): C7Y71_RS03970 (WP_111898428.1, 823 aa), C7Y71_RS10025 (WP_111897699.1, 431 aa)
  UDP-N-acetyl-alpha-D-muramoyl-L-alanyl-gamma-D-glutamyl-L-lysine + D-alanyl-D-alanine + ATP = UDP-N-acetyl-alpha-D-muramoyl-L-alanyl-gamma-D-glutamyl-L-lysyl-D-alanyl-D-alanine + ADP + phosphate + H(+)
- Rfe, UDP-N-acetylmuramyl pentapeptide phosphotransferase/UDP-N-acetylglucosamine-1-phosphate transferase (COG0472; EC 2.7.8.13): C7Y71_RS09220 (WP_111898133.1, 422 aa), C7Y71_RS10705 (WP_111897687.1, 380 aa)
  UDP-N-acetyl-alpha-D-muramoyl-L-alanyl-gamma-D-glutamyl-L-lysyl-D-alanyl-D-alanine + di-trans,octa-cis-undecaprenyl phosphate = Mur2Ac(oyl-L-Ala-gamma-D-Glu-L-Lys-D-Ala-D-Ala)-di-trans,octa-cis-undecaprenyl diphosphate + UMP
- MurG, UDP-N-acetylglucosamine:LPS N-acetylglucosamine transferase (COG0707; EC 2.4.1.227): C7Y71_RS07545 (WP_111897963.1, 376 aa)
  Mur2Ac(oyl-L-Ala-gamma-D-Glu-L-Lys-D-Ala-D-Ala)-di-trans,octa-cis-undecaprenyl diphosphate + UDP-N-acetyl-alpha-D-glucosamine = beta-D-GlcNAc-(1->4)-Mur2Ac(oyl-L-Ala-gamma-D-Glu-L-Lys-D-Ala-D-Ala)-di-trans,octa-cis-undecaprenyl diphosphate + UDP + H(+)
- MurI, Glutamate racemase (COG0796; EC 5.1.1.3): C7Y71_RS06545 (WP_111898975.1, 278 aa)
  L-glutamate = D-glutamate
- DdlA, D-alanine-D-alanine ligase (COG1181; EC 6.3.2.4): C7Y71_RS10345 (WP_111897624.1, 328 aa)
  2 D-alanine + ATP = D-alanyl-D-alanine + ADP + phosphate + H(+)
- Alr, Alanine racemase (COG0787; EC 5.1.1.1): C7Y71_RS03970 (WP_111898428.1, 823 aa)
  L-alanine = D-alanine

Pathway or system: Mureine biosynthesis.
